Coenzyme F420 biosynthesis in Halorubrum persicum

Class: Cofactor biosynthesis. Proteins placed by automatic annotation (unreviewed entries).

Member: coenzyme F420-0:L-glutamate ligase (EC 6.3.2.31); coenzyme F420-1:gamma-L-glutamate ligase (EC 6.3.2.34). Genes: cofE (DJ69_00120, A0A2G1WNN4)
  oxidized coenzyme F420-0 + GTP + L-glutamate = oxidized coenzyme F420-1 + GDP + phosphate + H(+) [RHEA:30555]
  oxidized coenzyme F420-1 + GTP + L-glutamate = oxidized coenzyme F420-2 + GDP + phosphate + H(+) [RHEA:30523]
Member: 2-phospho-L-lactate guanylyltransferase (EC 2.7.7.68). Genes: cofC (DJ69_10145, A0A2G1WI57)
  (2S)-2-phospholactate + GTP + H(+) = (2S)-lactyl-2-diphospho-5'-guanosine + diphosphate [RHEA:63424]
Member: 2-phospho-L-lactate transferase (EC 2.7.8.28). Genes: cofD (DJ69_04200, A0A2G1WL59)
  (2S)-lactyl-2-diphospho-5'-guanosine + 7,8-didemethyl-8-hydroxy-5-deazariboflavin = oxidized coenzyme F420-0 + GMP + H(+) [RHEA:63444]
Other members. Genes: DJ69_04530 (A0A2G1WLA9)
